A KEGG organism pathway
Organism: Leptonychotes weddellii (Weddell seal) (Eukaryotes > Animals > Mammals > Carnivora)
The steps and any description are KEGG's general ones. This genome's genes are matched to them by orthology.

Reactions
  Capecitabine (JAN/USP/INN) => 5'-Deoxy-5-fluorocytidine. Capecitabine + H2O <=> 5'-Deoxy-5-fluorocytidine + 1-Pentanol + CO2 (R08220, EC 3.1.1.1). Catalysed by carboxylesterase 1: CES1 (102729417); carboxylesterase 2: CES2 (102726219).
  5'-Deoxy-5-fluorocytidine => Doxifluridine (JP19/INN). 5'-Deoxy-5-fluorocytidine + H2O <=> 5'-Deoxy-5-fluorouridine + Ammonia (R08221, EC 3.5.4.5). Catalysed by cytidine deaminase: CDA (102736989).
  Fluorouracil (JP19/USP/INN) => 5,6-Dihydro-5-fluorouracil. 5-FU + NADPH + H+ <=> 5,6-Dihydro-5-fluorouracil + NADP+ (R08226, EC 1.3.1.2). Catalysed by dihydropyrimidine dehydrogenase (NADP+): DPYD (102728785).
  5,6-Dihydro-5-fluorouracil => alpha-Fluoro-beta-ureidopropionic acid. 5,6-Dihydro-5-fluorouracil + H2O <=> alpha-Fluoro-beta-ureidopropionic acid (R08227, EC 3.5.2.2). Catalysed by dihydropyrimidinase: DPYS (102740451).
  alpha-Fluoro-beta-ureidopropionic acid => alpha-Fluoro-beta-alanine. alpha-Fluoro-beta-ureidopropionic acid + H2O <=> alpha-Fluoro-beta-alanine + CO2 + Ammonia (R08228, EC 3.5.1.6). Catalysed by beta-ureidopropionase: UPB1 (102745086).
  Fluorouracil (JP19/USP/INN) <=> 5-Fluorouridine. 5-FU + alpha-D-Ribose 1-phosphate <=> 5-Fluorouridine + Orthophosphate (R08229, EC 2.4.2.3). Catalysed by uridine phosphorylase: UPP1 (102737371), 102744778.
  5-Fluorouridine => 5-Fluorouridine monophosphate. 5-Fluorouridine + ATP <=> 5-Fluorouridine monophosphate + ADP (R08232, EC 2.7.1.48). Catalysed by uridine kinase: UCK2 (102730163), UCKL1 (102731938), UCK1 (102730336), 102732131.
  5-Fluorouridine monophosphate => 5-Fluorouridine diphosphate. ATP + 5-Fluorouridine monophosphate <=> ADP + 5-Fluorouridine diphosphate (R11891, EC 2.7.4.14). Catalysed by UMP-CMP kinase: 102732620, CMPK1 (102750737).
  5-Fluorouridine diphosphate => 5-Fluorodeoxyuridine diphosphate. 5-Fluorodeoxyuridine diphosphate + Thioredoxin disulfide + H2O <=> 5-Fluorouridine diphosphate + Thioredoxin (R11893, EC 1.17.4.1). Catalysed by ribonucleoside-diphosphate reductase subunit M1: RRM1 (102741658); ribonucleoside-diphosphate reductase subunit M2: RRM2B (102749461), RRM2 (102739892).
  5-Fluorodeoxyuridine diphosphate => 5-Fluorodeoxyuridine triphosphate. ATP + 5-Fluorodeoxyuridine diphosphate <=> ADP + 5-Fluorodeoxyuridine triphosphate (R11895, EC 2.7.4.6). Catalysed by nucleoside-diphosphate kinase: 102735193, NME3 (102734595), NME4 (102733648), NME6 (102742077), NME7 (102730153).
  5-Fluorodeoxyuridine triphosphate => 5-Fluorodeoxyuridine monophosphate. 5-Fluorodeoxyuridine triphosphate + H2O <=> 5-Fluorodeoxyuridine monophosphate + Diphosphate (R11896, EC 3.6.1.23). Catalysed by dUTP diphosphatase: DUT (102731271).
  5-Fluorodeoxyuridine monophosphate => 5-Fluorodeoxyuridine diphosphate. ATP + 5-Fluorodeoxyuridine monophosphate <=> ADP + 5-Fluorodeoxyuridine diphosphate (R11892, EC 2.7.4.14). Catalysed by UMP-CMP kinase: 102732620, CMPK1.
  5-Fluorouridine diphosphate => 5-Fluorouridine triphosphate. ATP + 5-Fluorouridine diphosphate <=> ADP + 5-Fluorouridine triphosphate (R11894, EC 2.7.4.6). Catalysed by nucleoside-diphosphate kinase: 102735193, NME3, NME4, NME6, NME7.
  Floxuridine (USP/INN) => 5-Fluorodeoxyuridine monophosphate. 5-Fluorodeoxyuridine + ATP <=> 5-Fluorodeoxyuridine monophosphate + ADP (R08233, EC 2.7.1.21). Catalysed by thymidine kinase: TK2 (102737065), TK1 (102740284).
  Mercaptopurine (INN) => 6-Thiourate. 6-Mercaptopurine + 2 H2O + 2 Oxygen <=> 6-Thiourate + 2 Hydrogen peroxide (R08235, EC 1.17.3.2). Catalysed by xanthine dehydrogenase/oxidase: XDH (102731349).
  Mercaptopurine (INN) => 6-Methylmercaptopurine. 6-Mercaptopurine + S-Adenosyl-L-methionine <=> 6-Methylmercaptopurine + S-Adenosyl-L-homocysteine (R08236, EC 2.1.1.67). Catalysed by thiopurine S-methyltransferase: TPMT (102743966).
  6-Methylmercaptopurine => 6-Methylthiopurine 5'-monophosphate ribonucleotide. 6-Methylmercaptopurine + 5-Phospho-alpha-D-ribose 1-diphosphate <=> 6-Methylthiopurine 5'-monophosphate ribonucleotide + Diphosphate (R08238, EC 2.4.2.8). Catalysed by hypoxanthine phosphoribosyltransferase: 102740058, HPRT1 (102734606).
  Mercaptopurine (INN) => 6-Thioinosine-5'-monophosphate. 6-Mercaptopurine + 5-Phospho-alpha-D-ribose 1-diphosphate <=> 6-Thioinosine-5'-monophosphate + Diphosphate (R08237, EC 2.4.2.8). Catalysed by hypoxanthine phosphoribosyltransferase: 102740058, HPRT1.
  6-Thioinosine-5'-monophosphate => 6-Methylthiopurine 5'-monophosphate ribonucleotide. 6-Thioinosine-5'-monophosphate + S-Adenosyl-L-methionine <=> 6-Methylthiopurine 5'-monophosphate ribonucleotide + S-Adenosyl-L-homocysteine (R08239, EC 2.1.1.67). Catalysed by thiopurine S-methyltransferase: TPMT.
  6-Thioinosine-5'-monophosphate => 6-Thioxanthine 5'-monophosphate. 6-Thioinosine-5'-monophosphate + NAD+ + H2O <=> 6-Thioxanthine 5'-monophosphate + NADH + H+ (R08240, EC 1.1.1.205). Catalysed by IMP dehydrogenase: IMPDH2 (102738468), IMPDH1 (102750004).
  6-Thioxanthine 5'-monophosphate => 6-Thioguanosine monophosphate. 6-Thioxanthine 5'-monophosphate + ATP + L-Glutamine + H2O <=> 6-Thioguanosine monophosphate + AMP + Diphosphate + L-Glutamate (R08244, EC 6.3.5.2). Catalysed by GMP synthase (glutamine-hydrolysing): GMPS (102745306).
  6-Thioguanosine monophosphate => 6-Methylthioguanosine monophosphate. 6-Thioguanosine monophosphate + S-Adenosyl-L-methionine <=> 6-Methylthioguanosine monophosphate + S-Adenosyl-L-homocysteine (R08246, EC 2.1.1.67). Catalysed by thiopurine S-methyltransferase: TPMT.
  6-Mercaptopurine ribonucleoside triphosphate => 6-Thioinosine-5'-monophosphate. 6-Mercaptopurine ribonucleoside triphosphate + H2O <=> 6-Thioinosine-5'-monophosphate + Diphosphate (R08243, EC 3.6.1.66). Catalysed by XTP/dITP diphosphohydrolase: ITPA (102727395).
  Tioguanine (INN) => 6-Thioguanosine monophosphate. Thioguanine + 5-Phospho-alpha-D-ribose 1-diphosphate <=> 6-Thioguanosine monophosphate + Diphosphate (R08245, EC 2.4.2.8). Catalysed by hypoxanthine phosphoribosyltransferase: 102740058, HPRT1.
  Isoniazid (JP19/USP/INN) => N-Acetylisoniazid. Acetyl-CoA + Isoniazid <=> CoA + N-Acetylisoniazid (R08248, EC 2.3.1.5). Catalysed by arylamine N-acetyltransferase: 102735960.
  N-Acetylisoniazid => Isonicotinic acid + Acetylhydrazine. N-Acetylisoniazid + H2O <=> Acetylhydrazine + Isonicotinic acid (R08249, EC 3.1.1.1). Catalysed by carboxylesterase 1: CES1.
  Acetylhydrazine => N,N'-Diacetylhydrazine. Acetyl-CoA + Acetylhydrazine <=> CoA + N,N'-Diacetylhydrazine (R08250, EC 2.3.1.5). Catalysed by arylamine N-acetyltransferase: 102735960.
  Hydrazine => Acetylhydrazine. Acetyl-CoA + Hydrazine <=> CoA + Acetylhydrazine (R11902, EC 2.3.1.5). Catalysed by arylamine N-acetyltransferase: 102735960.
  Acetylhydrazine => Hepatotoxins. Acetylhydrazine + NADPH + H+ + Oxygen <=> Hepatotoxins + NADP+ + H2O (R11904, EC 1.14.14.-). Catalysed by cytochrome P450 family 2 subfamily E1: CYP2E1 (102726765).
  Hepatotoxins => R-S-Glutathione. Hepatotoxins + Glutathione <=> R-S-Glutathione (R11905, EC 2.5.1.18). Catalysed by glutathione S-transferase: MGST3 (102729366), 102737731, 102737431, GSTM3 (102747501), 102747986, MGST2 (102732203), GSTA4 (102740040), 102739149, 102739750, GSTO2 (102728154), GSTO1 (102727644), 102740522, 102740820, MGST1 (102740495), 102739441; glutathione S-transferase P: 102736804, 102730785.
  Isoniazid (JP19/USP/INN) => Hydrazine + Isonicotinic acid. Isoniazid + H2O <=> Isonicotinic acid + Hydrazine (R08251, EC 3.1.1.1). Catalysed by carboxylesterase 1: CES1.
  Irinotecan (INN) => SN-38. Irinotecan + H2O <=> SN-38 + 1,4'-Bipiperidine-1'-carboxylic acid (R08255, EC 3.1.1.1). Catalysed by carboxylesterase 1: CES1; carboxylesterase 2: CES2.
  SN-38 => SN38 glucuronide. SN-38 + UDP-glucuronate <=> SN38 glucuronide + UDP (R08259, EC 2.4.1.17). Catalysed by glucuronosyltransferase: 102728008, 102743236, 102743548, UGT2B4 (102726154), UGT2A2 (102726664).
  SN38 glucuronide => SN-38. SN38 glucuronide + H2O <=> SN-38 + D-Glucuronate (R08260, EC 3.2.1.31). Catalysed by beta-glucuronidase: GUSB (102743152).
  NPC => SN-38. NPC + H2O <=> SN-38 + 4-Amino-1-piperidinecarboxylic acid (R08258, EC 3.1.1.1). Catalysed by carboxylesterase 1: CES1; carboxylesterase 2: CES2.
  Isoniazid (JP19/USP/INN) => Isonicotinoyl radical. Isoniazid + Hydrogen peroxide <=> Isonicotinoyl radical + Diimine + 2 H2O (R11906, EC 1.11.2.2). Catalysed by myeloperoxidase: MPO (102738452).

Compounds on the reference map, across all species
NAD+; NADP+; R-S-Glutathione; 6-Mercaptopurine; 5-Fluorodeoxyuridine monophosphate; 6-Thioinosine-5'-monophosphate; Hydrazine; Fluoroacetate; Azathioprine; Isoniazid; Isonicotinic acid; Acetylhydrazine; N-Acetylisoniazid; Thioguanine; 5-FU; SN-38; SN38 glucuronide; 5-Fluorodeoxyuridine; Capecitabine; Tegafur; 5'-Deoxy-5-fluorouridine; Carmofur; APC; NPC; 6-Thiourate; 6-Methylmercaptopurine; 6-Methylthiopurine 5'-monophosphate ribonucleotide; 6-Mercaptopurine ribonucleoside 5'-diphosphate; 6-Mercaptopurine ribonucleoside triphosphate; 6-Thioxanthine 5'-monophosphate; 6-Thioguanosine monophosphate; 6-Methylthioguanosine monophosphate; 1-Methyl-4-nitroimidazole; N,N'-Diacetylhydrazine; Isonicotinylglycine; Isoniazid pyruvate; Isoniazid alpha-ketoglutaric acid; 5,6-Dihydro-5-fluorouracil; alpha-Fluoro-beta-ureidopropionic acid; alpha-Fluoro-beta-alanine; 5-Fluorouridine; 5-Fluorouridine monophosphate; 5'-Deoxy-5-fluorocytidine; Irinotecan; 5-Fluorouridine diphosphate; 5-Fluorouridine triphosphate; 5-Fluorodeoxyuridine diphosphate; 5-Fluorodeoxyuridine triphosphate; Isonicotinoyl radical; Hepatotoxins; Isonicotinoyl-NAD adduct; Isonicotinoyl-NADP adduct

This pathway is Drug metabolism - other enzymes - Leptonychotes weddellii (Weddell seal).
KEGG pathway lww00983
Class: Metabolism > Xenobiotics biodegradation and metabolism
